Pathway: Other types of O-glycan biosynthesis - Culex pipiens pallens (northern house mosquito)
KEGG pathway cpii00514
Organism: Culex pipiens pallens (northern house mosquito) (Eukaryotes > Animals > Insects > Diptera)
Projected from a reference pathway through KEGG orthologs, so not all of it need apply to this organism.
Class: Metabolism > Glycan biosynthesis and metabolism

Reactions
* UDP-alpha-D-galactose + Procollagen 5-hydroxy-L-lysine <=> UDP + 5-(D-Galactosyloxy)-L-lysine-procollagen (R03380, EC 2.4.1.50). Catalysed by collagen beta-1,O-galactosyltransferase: 120412523.
* UDP-N-acetyl-D-galactosamine + [Protein]-L-serine <=> UDP + Tn antigen (R05907, EC 2.4.1.41). Catalysed by polypeptide N-acetylgalactosaminyltransferase: Pgant9 (120423698), 120423699, 120423700, 120423701, 120416368, 120418336, Pgant3 (120419464), 120421117, Pgant7 (120412330), 120431659, Pgant1 (120413254), 120422237, 120422603.
* UDP-D-galactose + Tn antigen <=> UDP + Thomsen-Friedenreich antigen (R05908, EC 2.4.1.122). Catalysed by glycoprotein-N-acetylgalactosamine 3-beta-galactosyltransferase: 120423728, 120422795.
* Dolichyl phosphate D-mannose + [Protein]-L-serine <=> Dolichyl phosphate + G13027 (R07620, EC 2.4.1.109). Catalysed by dolichyl-phosphate-mannose-protein mannosyltransferase: rt (120415431).
* UDP-D-xylose + G13051 <=> UDP + G03532 (R09290, EC 2.4.2.42). Catalysed by UDP-D-xylose:beta-D-glucoside alpha-1,3-D-xylosyltransferase: shams (120420142).
* GDP-L-fucose + [Protein]-L-serine <=> GDP + G13052 (R09295, EC 2.4.1.221). Catalysed by peptide-O-fucosyltransferase: 120421876, 120413709.
* UDP-N-acetyl-D-glucosamine + G13052 <=> UDP + G13053 (R09296, EC 2.4.1.222). Catalysed by fringe: 120423174.
* UDP-N-acetyl-D-glucosamine + [Protein]-L-serine <=> UDP + G12573 (R09304, EC 2.4.1.255). Catalysed by protein O-GlcNAc transferase: sxc (120420064); EGF domain-specific O-GlcNAc transferase: Eogt (120415573).
* UDP-D-glucose + [Protein]-L-serine <=> UDP + G13051 (R09315, EC 2.4.1.376). Catalysed by EGF-domain serine glucosyl/xylosyltransferase: 120426826.
* UDP-D-glucose + G13052 <=> UDP + G10981 (R09316, EC 2.4.1.-). Catalysed by UDP-glucose:O-linked fucose beta-1,3-glucosyltransferase: 120416606.
* UDP-D-glucuronate + Thomsen-Friedenreich antigen <=> UDP + Glucuronylated core 1 glycans (linear) (R12482, EC 2.4.1.135). Catalysed by beta-1,3-glucuronyltransferase P: 120416956.
* UDP-D-xylose + G03532 <=> UDP + G10913 (R12637, EC 2.4.2.62). Catalysed by xylosyl alpha-1,3-xylosyltransferase: 120427115.
